One subsystem of Path2Models BMID000000141841, a genome-scale metabolic model of Burkholderia thailandensis (strain E264 / ATCC 700388 / DSM 13276 / CIP 106301): 3 reactions and 2 genes.
The model assigns no subsystems; reactions are grouped by the KEGG pathway of their KEGG reaction, so a group may be only a fragment of its pathway. Arrows are two-way because the pipeline did not curate directions.

1. 1,2-Benzenediol:oxygen oxidoreductase, EC 1.10.3.1, 1.14.18.1
   dioxygen + 2 L-tyrosine zwitterion ⇌ 2 L-dopa zwitterion  (intracellular)
   Genes: BTH_RS03380 [BTH_II0649] or MetaCyc_GJMY_3993_MONOMER

2. L-Tyrosine,L-dopa:oxygen oxidoreductase, EC 1.10.3.1, 1.14.18.1
   L-dopa zwitterion + dioxygen + L-tyrosine zwitterion ⇌ L-dopaquinone zwitterion + H2O + L-dopa zwitterion  (intracellular)
   Genes: BTH_RS03380 [BTH_II0649]

3. R02962
   H(+) + leucodopachrome ⇌ L-dopaquinone zwitterion  (intracellular)

Subsystem: Betalain biosynthesis